Glycerolipid metabolism in Leptobrachium leishanense

Class: Lipid metabolism. Proteins placed by automatic annotation (unreviewed entries).

Member: diacylglycerol kinase (ATP) (EC 2.7.1.107). Genes: DGKD (A0A8C5MMH5), ENSLLEG00000013273.1 (A0A8C5PGL1), DGKH (A0A8C5WD26)
  a 1,2-diacyl-sn-glycerol + ATP = a 1,2-diacyl-sn-glycero-3-phosphate + ADP + H(+) [RHEA:10272]
  1,2-di-(9Z-octadecenoyl)-sn-glycerol + ATP = 1,2-di-(9Z-octadecenoyl)-sn-glycero-3-phosphate + ADP + H(+) [RHEA:40327]
Member: diacylglycerol kinase (ATP) (EC 2.7.1.107). Genes: DGKZ (A0A8C5QL08)
  a 1,2-diacyl-sn-glycerol + ATP = a 1,2-diacyl-sn-glycero-3-phosphate + ADP + H(+) [RHEA:10272]
  1,2-di-(9Z-octadecenoyl)-sn-glycerol + ATP = 1,2-di-(9Z-octadecenoyl)-sn-glycero-3-phosphate + ADP + H(+) [RHEA:40327]
  1-octadecanoyl-2-(5Z,8Z,11Z,14Z-eicosatetraenoyl)-sn-glycerol + ATP = 1-octadecanoyl-2-(5Z,8Z,11Z,14Z-eicosatetraenoyl)-sn-glycero-3-phosphate + ADP + H(+) [RHEA:40323]
Member: diacylglycerol kinase (ATP) (EC 2.7.1.107). Genes: DGKB (A0A8C5PJ36)
  a 1,2-diacyl-sn-glycerol + ATP = a 1,2-diacyl-sn-glycero-3-phosphate + ADP + H(+) [RHEA:10272]
  1,2-di-(9Z-octadecenoyl)-sn-glycerol + ATP = 1,2-di-(9Z-octadecenoyl)-sn-glycero-3-phosphate + ADP + H(+) [RHEA:40327]
  1-octadecanoyl-2-(5Z,8Z,11Z,14Z-eicosatetraenoyl)-sn-glycerol + ATP = 1-octadecanoyl-2-(5Z,8Z,11Z,14Z-eicosatetraenoyl)-sn-glycero-3-phosphate + ADP + H(+) [RHEA:40323]
  1,2-didecanoyl-sn-glycerol + ATP = 1,2-didecanoyl-sn-glycero-3-phosphate + ADP + H(+) [RHEA:43428]
Member: diacylglycerol kinase (ATP) (EC 2.7.1.107); alkylglycerol kinase (EC 2.7.1.93). Genes: DGKZ (A0A8C5QMS4)
  a 1,2-diacyl-sn-glycerol + ATP = a 1,2-diacyl-sn-glycero-3-phosphate + ADP + H(+) [RHEA:10272]
  1,2-di-(9Z-octadecenoyl)-sn-glycerol + ATP = 1,2-di-(9Z-octadecenoyl)-sn-glycero-3-phosphate + ADP + H(+) [RHEA:40327]
  1-octadecanoyl-2-(5Z,8Z,11Z,14Z-eicosatetraenoyl)-sn-glycerol + ATP = 1-octadecanoyl-2-(5Z,8Z,11Z,14Z-eicosatetraenoyl)-sn-glycero-3-phosphate + ADP + H(+) [RHEA:40323]
  1,2-didecanoyl-sn-glycerol + ATP = 1,2-didecanoyl-sn-glycero-3-phosphate + ADP + H(+) [RHEA:43428]
  a 1-O-alkyl-sn-glycerol + ATP = a 1-O-alkyl-sn-glycero-3-phosphate + ADP + H(+) [RHEA:16937]
  1-O-hexadecyl-2-acetyl-sn-glycerol + ATP = 1-O-hexadecyl-2-acetyl-sn-glycero-3-phosphate + ADP + H(+) [RHEA:41676]
  1-O-alkyl-2-acyl-sn-glycerol + ATP = 1-O-alkyl-2-acyl-sn-glycero-3-phosphate + ADP + H(+) [RHEA:44072]
  1-O-hexadecyl-sn-glycerol + ATP = 1-O-hexadecyl-sn-glycero-3-phosphate + ADP + H(+) [RHEA:41672]
  1-O-hexadecyl-2-(5Z,8Z,11Z,14Z-eicosatetraenoyl)-sn-glycerol + ATP = 1-O-hexadecyl-2-(5Z,8Z,11Z,14Z-eicosatetraenoyl)-sn-glycero-3-phosphate + ADP + H(+) [RHEA:40403]
  1-hexadecanoyl-2-(9Z-octadecenoyl)-sn-glycerol + ATP = 1-hexadecanoyl-2-(9Z-octadecenoyl)-sn-glycero-3-phosphate + ADP + H(+) [RHEA:43416]
  1-O-hexadecyl-2-(9Z-octadecenoyl)-sn-glycerol + ATP = 1-O-hexadecyl-2-(9Z-octadecenoyl)-sn-glycero-3-phosphate + ADP + H(+) [RHEA:40407]
  1-hexadecanoyl-2-(5Z,8Z,11Z,14Z-eicosatetraenoyl)-sn-glycerol + ATP = 1-hexadecanoyl-2-(5Z,8Z,11Z,14Z-eicosatetraenoyl)-sn-glycero-3-phosphate + ADP + H(+) [RHEA:40335]
  1-eicosanoyl-2-(5Z,8Z,11Z,14Z)-eicosatetraenoyl-sn-glycerol + ATP = 1-eicosanoyl-2-(5Z,8Z,11Z,14Z)-eicosatetraenoyl-sn-glycero-3-phosphate + ADP + H(+) [RHEA:40331]
  1,2-di-(5Z,8Z,11Z,14Z)-eicosatetraenoyl-sn-glycerol + ATP = 1,2-di-(5Z,8Z,11Z,14Z)-eicosatetraenoyl-sn-glycero-3-phosphate + ADP + H(+) [RHEA:40351]
  1-octadecanoyl-2-(9Z-octadecenoyl)-sn-glycerol + ATP = 1-octadecanoyl-2-(9Z-octadecenoyl)-sn-glycero-3-phosphate + ADP + H(+) [RHEA:43424]
  1-octadecanoyl-2-(4Z,7Z,10Z,13Z,16Z,19Z-docosahexaenoyl)-sn-glycerol + ATP = 1-octadecanoyl-2-(4Z,7Z,10Z,13Z,16Z,19Z-docosahexaenoyl)-sn-glycero-3-phosphate + ADP + H(+) [RHEA:40359]
  1,2-ditetradecanoyl-sn-glycerol + ATP = 1,2-ditetradecanoyl-sn-glycero-3-phosphate + ADP + H(+) [RHEA:43444]
  1-(9Z-octadecenoyl)-2-hexadecanoyl-sn-glycerol + ATP = 1-(9Z)-octadecenoyl-2-hexadecanoyl-sn-glycero-3-phosphate + ADP + H(+) [RHEA:43420]
Member: diacylglycerol kinase (ATP) (EC 2.7.1.107); alkylglycerol kinase (EC 2.7.1.93). Genes: DGKA (A0A8C5PD59)
  a 1,2-diacyl-sn-glycerol + ATP = a 1,2-diacyl-sn-glycero-3-phosphate + ADP + H(+) [RHEA:10272]
  1,2-di-(9Z-octadecenoyl)-sn-glycerol + ATP = 1,2-di-(9Z-octadecenoyl)-sn-glycero-3-phosphate + ADP + H(+) [RHEA:40327]
  1-octadecanoyl-2-(5Z,8Z,11Z,14Z-eicosatetraenoyl)-sn-glycerol + ATP = 1-octadecanoyl-2-(5Z,8Z,11Z,14Z-eicosatetraenoyl)-sn-glycero-3-phosphate + ADP + H(+) [RHEA:40323]
  1,2-didecanoyl-sn-glycerol + ATP = 1,2-didecanoyl-sn-glycero-3-phosphate + ADP + H(+) [RHEA:43428]
  a 1-O-alkyl-sn-glycerol + ATP = a 1-O-alkyl-sn-glycero-3-phosphate + ADP + H(+) [RHEA:16937]
  1-O-alkyl-2-acyl-sn-glycerol + ATP = 1-O-alkyl-2-acyl-sn-glycero-3-phosphate + ADP + H(+) [RHEA:44072]
  1-O-hexadecyl-2-acetyl-sn-glycerol + ATP = 1-O-hexadecyl-2-acetyl-sn-glycero-3-phosphate + ADP + H(+) [RHEA:41676]
  1-O-hexadecyl-sn-glycerol + ATP = 1-O-hexadecyl-sn-glycero-3-phosphate + ADP + H(+) [RHEA:41672]
  1-O-hexadecyl-2-(5Z,8Z,11Z,14Z-eicosatetraenoyl)-sn-glycerol + ATP = 1-O-hexadecyl-2-(5Z,8Z,11Z,14Z-eicosatetraenoyl)-sn-glycero-3-phosphate + ADP + H(+) [RHEA:40403]
  1-hexadecanoyl-2-(9Z-octadecenoyl)-sn-glycerol + ATP = 1-hexadecanoyl-2-(9Z-octadecenoyl)-sn-glycero-3-phosphate + ADP + H(+) [RHEA:43416]
  1-O-hexadecyl-2-(9Z-octadecenoyl)-sn-glycerol + ATP = 1-O-hexadecyl-2-(9Z-octadecenoyl)-sn-glycero-3-phosphate + ADP + H(+) [RHEA:40407]
  1,2-dihexadecanoyl-sn-glycerol + ATP = 1,2-dihexadecanoyl-sn-glycero-3-phosphate + ADP + H(+) [RHEA:63324]
  2-(9Z-octadecenoyl)-glycerol + ATP = 2-(9Z-octadecenoyl)-sn-glycero-3-phosphate + ADP + H(+) [RHEA:63328]
Member: diacylglycerol kinase (ATP) (EC 2.7.1.107); ceramide kinase (EC 2.7.1.138); acylglycerol kinase (EC 2.7.1.94). Genes: AGK (A0A8C5PQI0)
  a 1,2-diacyl-sn-glycerol + ATP = a 1,2-diacyl-sn-glycero-3-phosphate + ADP + H(+) [RHEA:10272]
  1,2-di-(9Z-octadecenoyl)-sn-glycerol + ATP = 1,2-di-(9Z-octadecenoyl)-sn-glycero-3-phosphate + ADP + H(+) [RHEA:40327]
  1-hexadecanoyl-sn-glycerol + ATP = 1-hexadecanoyl-sn-glycero-3-phosphate + ADP + H(+) [RHEA:43308]
  N-(hexanoyl)sphing-4-enine + ATP = N-hexanoylsphing-4-enine 1-phosphate + ADP + H(+) [RHEA:43312]
  2-(5Z,8Z,11Z,14Z-eicosatetraenoyl)-glycerol + ATP = 2-(5Z,8Z,11Z,14Z-eicosatetraenoyl)-sn-glycero-3-phosphate + ADP + H(+) [RHEA:43316]
  a 1-acyl-sn-glycerol + ATP = a 1-acyl-sn-glycero-3-phosphate + ADP + H(+) [RHEA:33747]
  1-(5Z,8Z,11Z,14Z-eicosatetraenoyl)-sn-glycerol + ATP = 1-(5Z,8Z,11Z,14Z-eicosatetraenoyl)-sn-glycero-3-phosphate + ADP + H(+) [RHEA:43328]
  1-(9Z-octadecenoyl)-sn-glycerol + ATP = 1-(9Z-octadecenoyl)-sn-glycero-3-phosphate + ADP + H(+) [RHEA:41079]
  an N-acylsphing-4-enine + ATP = an N-acylsphing-4-enine 1-phosphate + ADP + H(+) [RHEA:17929]
  a 2-acylglycerol + ATP = a 2-acyl-sn-glycerol 3-phosphate + ADP + H(+) [RHEA:39847]
  a monoacylglycerol + ATP = a monoacyl-sn-glycero-3-phosphate + ADP + H(+) [RHEA:19293]
Member: retinol O-fatty-acyltransferase (EC 2.3.1.76); diacylglycerol O-acyltransferase (EC 2.3.1.20). Genes: DGAT1 (A0A8C5PHS4)
  2,3-di-(9Z)-octadecenoyl-sn-glycerol + (9Z)-octadecenoyl-CoA = 1,2,3-tri-(9Z-octadecenoyl)-glycerol + CoA [RHEA:38439]
  1,2-di-(9Z-octadecenoyl)-sn-glycerol + hexadecanoyl-CoA = 1,2-di-(9Z)-octadecenoyl-3-hexadecanoyl-sn-glycerol + CoA [RHEA:38163]
  1-O-(9Z-octadecyl)-3-(9Z-octadecenoyl)-glycerol + (9Z)-octadecenoyl-CoA = 1-O-(9Z-octadecenyl)-2,3-di-(9Z-octadecenoyl)glycerol + CoA [RHEA:55344]
  1,3-di-(9Z-octadecenoyl)-glycerol + (9Z)-octadecenoyl-CoA = 1,2,3-tri-(9Z-octadecenoyl)-glycerol + CoA [RHEA:38435]
  2-(9Z-octadecenoyl)-glycerol + (9Z)-octadecenoyl-CoA = 1,2-di-(9Z-octadecenoyl)-sn-glycerol + CoA [RHEA:37911]
  1-(9Z-octadecenoyl)-glycerol + (9Z)-octadecenoyl-CoA = 1,2-di-(9Z-octadecenoyl)-glycerol + CoA [RHEA:37915]
  1-O-(9Z-octadecenyl)-glycerol + (9Z)-octadecenoyl-CoA = 1-O-(9Z-octadecyl)-3-(9Z-octadecenoyl)-glycerol + CoA [RHEA:55340]
  1-octadecanoyl-2-(5Z,8Z,11Z,14Z-eicosatetraenoyl)-sn-glycerol + (9Z)-octadecenoyl-CoA = 1-octadecanoyl-2-(5Z,8Z,11Z,14Z)-eicosatetraenoyl-3-(9Z)-octadecenoyl-sn-glycerol + CoA [RHEA:38307]
  1,2-di-(9Z-octadecenoyl)-sn-glycerol + (9Z)-octadecenoyl-CoA = 1,2,3-tri-(9Z-octadecenoyl)-glycerol + CoA [RHEA:38219]
  1,2-di-(9Z-octadecenoyl)-glycerol + (9Z)-octadecenoate + H(+) = 1,2,3-tri-(9Z-octadecenoyl)-glycerol + H2O [RHEA:38379]
  all-trans-retinol + an acyl-CoA = an all-trans-retinyl ester + CoA [RHEA:11488]
  2-(9Z-octadecenoyl)-glycerol + hexadecanoyl-CoA = 1-hexadecanoyl-2-(9Z-octadecenoyl)-sn-glycerol + CoA [RHEA:38071]
  an acyl-CoA + a 1,2-diacyl-sn-glycerol = a triacyl-sn-glycerol + CoA [RHEA:10868]
  all-trans-retinol + hexadecanoyl-CoA = all-trans-retinyl hexadecanoate + CoA [RHEA:38175]
  13-cis-retinol + hexadecanoyl-CoA = 13-cis-retinyl hexadecanoate + CoA [RHEA:55296]
  hexadecane-1,2-diol + hexadecanoyl-CoA = 2-hydroxyhexadecyl hexadecanoate + CoA [RHEA:38171]
  hexadecan-1-ol + hexadecanoyl-CoA = hexadecyl hexadecanoate + CoA [RHEA:38167]
  hexadecane-1,2-diol + 2 hexadecanoyl-CoA = 1,2-O,O-dihexadecanoyl-1,2-hexadecanediol + 2 CoA [RHEA:38211]
Member. Genes: DGKH (A0A8C5PWA7)
  1,2-di-(9Z-octadecenoyl)-sn-glycerol + ATP = 1,2-di-(9Z-octadecenoyl)-sn-glycero-3-phosphate + ADP + H(+) [RHEA:40327]
Member: diacylglycerol kinase (ATP) (EC 2.7.1.107). Genes: DGKD (A0A8C5MM17), ENSLLEG00000013273.1 (A0A8C5MXM9), DGKQ (A0A8C5PLV7), DGKH (A0A8C5PXQ1)
  1,2-di-(9Z-octadecenoyl)-sn-glycerol + ATP = 1,2-di-(9Z-octadecenoyl)-sn-glycero-3-phosphate + ADP + H(+) [RHEA:40327]
  a 1,2-diacyl-sn-glycerol + ATP = a 1,2-diacyl-sn-glycero-3-phosphate + ADP + H(+) [RHEA:10272]
Member: diacylglycerol kinase (ATP) (EC 2.7.1.107). Genes: DGKZ (A0A8C5QJP2)
  1,2-di-(9Z-octadecenoyl)-sn-glycerol + ATP = 1,2-di-(9Z-octadecenoyl)-sn-glycero-3-phosphate + ADP + H(+) [RHEA:40327]
  a 1,2-diacyl-sn-glycerol + ATP = a 1,2-diacyl-sn-glycero-3-phosphate + ADP + H(+) [RHEA:10272]
  1-octadecanoyl-2-(5Z,8Z,11Z,14Z-eicosatetraenoyl)-sn-glycerol + ATP = 1-octadecanoyl-2-(5Z,8Z,11Z,14Z-eicosatetraenoyl)-sn-glycero-3-phosphate + ADP + H(+) [RHEA:40323]
Member: diacylglycerol kinase (ATP) (EC 2.7.1.107). Genes: DGKB (A0A8C5PJV1)
  1,2-di-(9Z-octadecenoyl)-sn-glycerol + ATP = 1,2-di-(9Z-octadecenoyl)-sn-glycero-3-phosphate + ADP + H(+) [RHEA:40327]
  a 1,2-diacyl-sn-glycerol + ATP = a 1,2-diacyl-sn-glycero-3-phosphate + ADP + H(+) [RHEA:10272]
  1-octadecanoyl-2-(5Z,8Z,11Z,14Z-eicosatetraenoyl)-sn-glycerol + ATP = 1-octadecanoyl-2-(5Z,8Z,11Z,14Z-eicosatetraenoyl)-sn-glycero-3-phosphate + ADP + H(+) [RHEA:40323]
  1,2-didecanoyl-sn-glycerol + ATP = 1,2-didecanoyl-sn-glycero-3-phosphate + ADP + H(+) [RHEA:43428]
Member: diacylglycerol kinase (ATP) (EC 2.7.1.107); alkylglycerol kinase (EC 2.7.1.93). Genes: DGKZ (A0A8C5QK33)
  1,2-di-(9Z-octadecenoyl)-sn-glycerol + ATP = 1,2-di-(9Z-octadecenoyl)-sn-glycero-3-phosphate + ADP + H(+) [RHEA:40327]
  a 1,2-diacyl-sn-glycerol + ATP = a 1,2-diacyl-sn-glycero-3-phosphate + ADP + H(+) [RHEA:10272]
  1-octadecanoyl-2-(5Z,8Z,11Z,14Z-eicosatetraenoyl)-sn-glycerol + ATP = 1-octadecanoyl-2-(5Z,8Z,11Z,14Z-eicosatetraenoyl)-sn-glycero-3-phosphate + ADP + H(+) [RHEA:40323]
  1,2-didecanoyl-sn-glycerol + ATP = 1,2-didecanoyl-sn-glycero-3-phosphate + ADP + H(+) [RHEA:43428]
  a 1-O-alkyl-sn-glycerol + ATP = a 1-O-alkyl-sn-glycero-3-phosphate + ADP + H(+) [RHEA:16937]
  1-O-hexadecyl-2-acetyl-sn-glycerol + ATP = 1-O-hexadecyl-2-acetyl-sn-glycero-3-phosphate + ADP + H(+) [RHEA:41676]
  1-O-hexadecyl-sn-glycerol + ATP = 1-O-hexadecyl-sn-glycero-3-phosphate + ADP + H(+) [RHEA:41672]
  1-O-alkyl-2-acyl-sn-glycerol + ATP = 1-O-alkyl-2-acyl-sn-glycero-3-phosphate + ADP + H(+) [RHEA:44072]
  1-O-hexadecyl-2-(9Z-octadecenoyl)-sn-glycerol + ATP = 1-O-hexadecyl-2-(9Z-octadecenoyl)-sn-glycero-3-phosphate + ADP + H(+) [RHEA:40407]
  1-O-hexadecyl-2-(5Z,8Z,11Z,14Z-eicosatetraenoyl)-sn-glycerol + ATP = 1-O-hexadecyl-2-(5Z,8Z,11Z,14Z-eicosatetraenoyl)-sn-glycero-3-phosphate + ADP + H(+) [RHEA:40403]
  1-hexadecanoyl-2-(9Z-octadecenoyl)-sn-glycerol + ATP = 1-hexadecanoyl-2-(9Z-octadecenoyl)-sn-glycero-3-phosphate + ADP + H(+) [RHEA:43416]
  1-hexadecanoyl-2-(5Z,8Z,11Z,14Z-eicosatetraenoyl)-sn-glycerol + ATP = 1-hexadecanoyl-2-(5Z,8Z,11Z,14Z-eicosatetraenoyl)-sn-glycero-3-phosphate + ADP + H(+) [RHEA:40335]
  1,2-di-(5Z,8Z,11Z,14Z)-eicosatetraenoyl-sn-glycerol + ATP = 1,2-di-(5Z,8Z,11Z,14Z)-eicosatetraenoyl-sn-glycero-3-phosphate + ADP + H(+) [RHEA:40351]
  1-eicosanoyl-2-(5Z,8Z,11Z,14Z)-eicosatetraenoyl-sn-glycerol + ATP = 1-eicosanoyl-2-(5Z,8Z,11Z,14Z)-eicosatetraenoyl-sn-glycero-3-phosphate + ADP + H(+) [RHEA:40331]
  1-octadecanoyl-2-(4Z,7Z,10Z,13Z,16Z,19Z-docosahexaenoyl)-sn-glycerol + ATP = 1-octadecanoyl-2-(4Z,7Z,10Z,13Z,16Z,19Z-docosahexaenoyl)-sn-glycero-3-phosphate + ADP + H(+) [RHEA:40359]
  1-octadecanoyl-2-(9Z-octadecenoyl)-sn-glycerol + ATP = 1-octadecanoyl-2-(9Z-octadecenoyl)-sn-glycero-3-phosphate + ADP + H(+) [RHEA:43424]
  1,2-ditetradecanoyl-sn-glycerol + ATP = 1,2-ditetradecanoyl-sn-glycero-3-phosphate + ADP + H(+) [RHEA:43444]
  1-(9Z-octadecenoyl)-2-hexadecanoyl-sn-glycerol + ATP = 1-(9Z)-octadecenoyl-2-hexadecanoyl-sn-glycero-3-phosphate + ADP + H(+) [RHEA:43420]
Member: diacylglycerol kinase (ATP) (EC 2.7.1.107); alkylglycerol kinase (EC 2.7.1.93). Genes: DGKA (A0A8C5MKB2)
  1,2-di-(9Z-octadecenoyl)-sn-glycerol + ATP = 1,2-di-(9Z-octadecenoyl)-sn-glycero-3-phosphate + ADP + H(+) [RHEA:40327]
  a 1,2-diacyl-sn-glycerol + ATP = a 1,2-diacyl-sn-glycero-3-phosphate + ADP + H(+) [RHEA:10272]
  1-octadecanoyl-2-(5Z,8Z,11Z,14Z-eicosatetraenoyl)-sn-glycerol + ATP = 1-octadecanoyl-2-(5Z,8Z,11Z,14Z-eicosatetraenoyl)-sn-glycero-3-phosphate + ADP + H(+) [RHEA:40323]
  1,2-didecanoyl-sn-glycerol + ATP = 1,2-didecanoyl-sn-glycero-3-phosphate + ADP + H(+) [RHEA:43428]
  1-O-hexadecyl-sn-glycerol + ATP = 1-O-hexadecyl-sn-glycero-3-phosphate + ADP + H(+) [RHEA:41672]
  1-O-hexadecyl-2-acetyl-sn-glycerol + ATP = 1-O-hexadecyl-2-acetyl-sn-glycero-3-phosphate + ADP + H(+) [RHEA:41676]
  a 1-O-alkyl-sn-glycerol + ATP = a 1-O-alkyl-sn-glycero-3-phosphate + ADP + H(+) [RHEA:16937]
  1-O-alkyl-2-acyl-sn-glycerol + ATP = 1-O-alkyl-2-acyl-sn-glycero-3-phosphate + ADP + H(+) [RHEA:44072]
  1-O-hexadecyl-2-(9Z-octadecenoyl)-sn-glycerol + ATP = 1-O-hexadecyl-2-(9Z-octadecenoyl)-sn-glycero-3-phosphate + ADP + H(+) [RHEA:40407]
  1-O-hexadecyl-2-(5Z,8Z,11Z,14Z-eicosatetraenoyl)-sn-glycerol + ATP = 1-O-hexadecyl-2-(5Z,8Z,11Z,14Z-eicosatetraenoyl)-sn-glycero-3-phosphate + ADP + H(+) [RHEA:40403]
  1-hexadecanoyl-2-(9Z-octadecenoyl)-sn-glycerol + ATP = 1-hexadecanoyl-2-(9Z-octadecenoyl)-sn-glycero-3-phosphate + ADP + H(+) [RHEA:43416]
  1,2-dihexadecanoyl-sn-glycerol + ATP = 1,2-dihexadecanoyl-sn-glycero-3-phosphate + ADP + H(+) [RHEA:63324]
  2-(9Z-octadecenoyl)-glycerol + ATP = 2-(9Z-octadecenoyl)-sn-glycero-3-phosphate + ADP + H(+) [RHEA:63328]
Member: diacylglycerol kinase (ATP) (EC 2.7.1.107). Genes: DGKE (A0A8C5R0H8)
  1,2-di-(9Z-octadecenoyl)-sn-glycerol + ATP = 1,2-di-(9Z-octadecenoyl)-sn-glycero-3-phosphate + ADP + H(+) [RHEA:40327]
  a 1,2-diacyl-sn-glycerol + ATP = a 1,2-diacyl-sn-glycero-3-phosphate + ADP + H(+) [RHEA:10272]
  1-octadecanoyl-2-(9Z,12Z)-octadecadienoyl-sn-glycerol + ATP = 1-octadecanoyl-2-(9Z,12Z-octadecadienoyl)-sn-glycero-3-phosphate + ADP + H(+) [RHEA:40339]
  1-eicosanoyl-2-(5Z,8Z,11Z,14Z)-eicosatetraenoyl-sn-glycerol + ATP = 1-eicosanoyl-2-(5Z,8Z,11Z,14Z)-eicosatetraenoyl-sn-glycero-3-phosphate + ADP + H(+) [RHEA:40331]
  1,2-di-(5Z,8Z,11Z,14Z)-eicosatetraenoyl-sn-glycerol + ATP = 1,2-di-(5Z,8Z,11Z,14Z)-eicosatetraenoyl-sn-glycero-3-phosphate + ADP + H(+) [RHEA:40351]
  1-hexadecanoyl-2-(5Z,8Z,11Z,14Z-eicosatetraenoyl)-sn-glycerol + ATP = 1-hexadecanoyl-2-(5Z,8Z,11Z,14Z-eicosatetraenoyl)-sn-glycero-3-phosphate + ADP + H(+) [RHEA:40335]
  1,2-di-(9Z,12Z-octadecadienoyl)-sn-glycerol + ATP = 1,2-di-(9Z,12Z-octadecadienoyl)-sn-glycero-3-phosphate + ADP + H(+) [RHEA:40355]
